Pathway: Teichoic acid biosynthesis - Weissella diestrammenae
KEGG pathway wdi00552
Organism: Weissella diestrammenae (Prokaryotes > Bacteria > Bacilli > Weissella)
Genes are placed on KEGG's reference pathway by orthology. The organism may not use every step.
Class: Metabolism > Glycan biosynthesis and metabolism

Reactions
  di-trans,poly-cis-Undecaprenyl diphosphate => di-trans,poly-cis-Undecaprenyl phosphate. di-trans,poly-cis-Undecaprenyl diphosphate + H2O <=> di-trans,poly-cis-Undecaprenyl phosphate + Orthophosphate (R05627, EC 3.6.1.27). Catalysed by undecaprenyl-diphosphatase: H9L19_03790.
  D-Alanine + (DAG)1 (Glc)2 (GlcNAc)1 (Gro)2 (*)1 (P)2 => (Ala)1 (DAG)1 (Glc)2 (GlcNAc)1 (Gro)2 (*)1 (P)2. ATP + D-Alanine + G13185 <=> AMP + Diphosphate + G13186 (R12812, EC 6.1.1.13). Catalysed by D-alanine--poly(phosphoribitol) ligase subunit 1: dltA (H9L19_02425); membrane protein involved in D-alanine export: dltB (H9L19_02420); D-alanine transfer protein: dltD (H9L19_02410); D-alanine--poly(phosphoribitol) ligase subunit 2: dltC (H9L19_02415).
  D-Alanine + (DAG)1 (Gal)2 (Glc)1 (Gro)2 (*)1 (P)2 => (Ala)1 (DAG)1 (Gal)2 (Glc)1 (Gro)2 (*)1 (P)2. ATP + D-Alanine + G13192 <=> AMP + Diphosphate + G13193 (R12904, EC 6.1.1.13). Catalysed by D-alanine--poly(phosphoribitol) ligase subunit 1: dltA; membrane protein involved in D-alanine export: dltB; D-alanine transfer protein: dltD; D-alanine--poly(phosphoribitol) ligase subunit 2: dltC.
  PolyGroP-WTA + UDP-D-glucose => alpha-Glycosylated WTA. n UDP-D-glucose + PolyGroP-WTA <=> n UDP + alpha-Glycosylated WTA (R12862, EC 2.4.1.52). Catalysed by poly(glycerol-phosphate) alpha-glucosyltransferase: H9L19_04375, H9L19_04380.
  D-Alanine + alpha-Glycosylated WTA => (Ala)1 (Glc)1 (GlcNAc)1 (Gro)2 (ManNAc)1 (*)1 (P)2 (PP-Und)1. ATP + D-Alanine + alpha-Glycosylated WTA <=> AMP + Diphosphate + G13180 (R12863, EC 6.1.1.13). Catalysed by D-alanine--poly(phosphoribitol) ligase subunit 1: dltA; membrane protein involved in D-alanine export: dltB; D-alanine transfer protein: dltD; D-alanine--poly(phosphoribitol) ligase subunit 2: dltC.
  D-Alanine + beta-Glycosylated WTA => (Ala)1 (Glc)1 (GlcNAc)1 (Gro)1 (ManNAc)1 (Rib-ol)2 (*)1 (P)3 (PP-Und)1. ATP + D-Alanine + beta-Glycosylated WTA <=> AMP + Diphosphate + G13171 (R12867, EC 6.1.1.13). Catalysed by D-alanine--poly(phosphoribitol) ligase subunit 1: dltA; membrane protein involved in D-alanine export: dltB; D-alanine transfer protein: dltD; D-alanine--poly(phosphoribitol) ligase subunit 2: dltC.
  D-Alanine + alpha-O-GlcNAcylated WTA => (Ala)1 (GlcNAc)2 (Gro)2 (ManNAc)1 (Rib-ol)1 (*)1 (P)3 (PP-Und)1. ATP + D-Alanine + alpha-O-GlcNAcylated WTA <=> AMP + Diphosphate + G13175 (R12871, EC 6.1.1.13). Catalysed by D-alanine--poly(phosphoribitol) ligase subunit 1: dltA; membrane protein involved in D-alanine export: dltB; D-alanine transfer protein: dltD; D-alanine--poly(phosphoribitol) ligase subunit 2: dltC.
  D-Alanine + beta-O-GlcNAcylated WTA => (Ala)1 (GlcNAc)2 (Gro)2 (ManNAc)1 (Rib-ol)1 (*)1 (P)3 (PP-Und)1. ATP + D-Alanine + beta-O-GlcNAcylated WTA <=> AMP + Diphosphate + G13177 (R12873, EC 6.1.1.13). Catalysed by D-alanine--poly(phosphoribitol) ligase subunit 1: dltA; membrane protein involved in D-alanine export: dltB; D-alanine transfer protein: dltD; D-alanine--poly(phosphoribitol) ligase subunit 2: dltC.
  D-Alanine + (GlcNAc)2 (Gro)2 (ManNAc)1 (Rib-ol)1 (*)1 (P)3 (PP-Und)1 => (Ala)1 (GlcNAc)2 (Gro)2 (ManNAc)1 (Rib-ol)1 (*)1 (P)3 (PP-Und)1. ATP + D-Alanine + G13178 <=> AMP + Diphosphate + G13179 (R12875, EC 6.1.1.13). Catalysed by D-alanine--poly(phosphoribitol) ligase subunit 1: dltA; membrane protein involved in D-alanine export: dltB; D-alanine transfer protein: dltD; D-alanine--poly(phosphoribitol) ligase subunit 2: dltC.
  Phosphatidylglycerol + Glc2-DAG => GroP-Glc2DAG. Phosphatidylglycerol + Glc2-DAG <=> 1,2-Diacyl-sn-glycerol + GroP-Glc2DAG (R12900, EC 2.7.8.20). Catalysed by lipoteichoic acid synthase: H9L19_03690, H9L19_05460.
  Phosphatidylglycerol + GroP-Glc2DAG => Polyglycerolphosphate lipoteichoic acid. n Phosphatidylglycerol + GroP-Glc2DAG <=> n 1,2-Diacyl-sn-glycerol + Polyglycerolphosphate lipoteichoic acid (R12901). Catalysed by lipoteichoic acid synthase: H9L19_03690, H9L19_05460.
  UDP-D-glucose + 1,2-Diacyl-sn-glycerol => alpha-Glc-DAG. UDP-D-glucose + 1,2-Diacyl-sn-glycerol <=> UDP + alpha-Glc-DAG (R12902, EC 2.4.1.337). Catalysed by 1,2-diacylglycerol 3-alpha-glucosyltransferase: H9L19_05440.
  Phosphatidylglycerol + GroP-Gal-Glc-DAG => Polyglycerolphosphate lipoteichoic acid. n Phosphatidylglycerol + GroP-Gal-Glc-DAG <=> n 1,2-Diacyl-sn-glycerol + Polyglycerolphosphate lipoteichoic acid (R12813). Catalysed by lipoteichoic acid synthase: H9L19_03690, H9L19_05460.

Other genes on the map
  H9L19_03775: LCP family protein [K01005; EC 2.7.8.-]
